DTTP biosynthesis in Pseudoscardovia suis

Class: Pyrimidine metabolism. Proteins placed by automatic annotation (unreviewed entries).

Member: thymidylate synthase (EC 2.1.1.45). Genes: thyA (PSSU_1074, A0A261EWC0)
  dUMP + (6R)-5,10-methylene-5,6,7,8-tetrahydrofolate = 7,8-dihydrofolate + dTMP [RHEA:12104]
